A KEGG organism pathway
Organism: Liquorilactobacillus nagelii (Prokaryotes > Bacteria > Bacilli > Liquorilactobacillus)
Projected from a reference pathway through KEGG orthologs, so not all of it need apply to this organism.

Reaction sequence 1:
Step 1: Pyruvate + Thiamin diphosphate => 2-(alpha-Hydroxyethyl)thiamine diphosphate. Pyruvate + Thiamin diphosphate <=> 2-(alpha-Hydroxyethyl)thiamine diphosphate + CO2 (R00014, EC 1.2.4.1). Catalysed by pyruvate dehydrogenase E1 component subunit alpha: BSQ50_00245; pyruvate dehydrogenase E1 component subunit beta: BSQ50_00250.
Step 2: 2-(alpha-Hydroxyethyl)thiamine diphosphate + Enzyme N6-(lipoyl)lysine <=> [Dihydrolipoyllysine-residue acetyltransferase] S-acetyldihydrolipoyllysine + Thiamin diphosphate (R03270, EC 1.2.4.1). Catalysed by pyruvate dehydrogenase E1 component subunit alpha: BSQ50_00245; pyruvate dehydrogenase E1 component subunit beta: BSQ50_00250.
Step 3: [Dihydrolipoyllysine-residue acetyltransferase] S-acetyldihydrolipoyllysine <=> Acetyl-CoA + Enzyme N6-(dihydrolipoyl)lysine. Acetyl-CoA + Enzyme N6-(dihydrolipoyl)lysine <=> CoA + [Dihydrolipoyllysine-residue acetyltransferase] S-acetyldihydrolipoyllysine (R02569, EC 2.3.1.12). Catalysed by pyruvate dehydrogenase E2 component (dihydrolipoyllysine-residue acetyltransferase): BSQ50_00255.
  Alternative to steps 1-3: Pyruvate => Acetyl-CoA. Pyruvate + CoA + NAD+ <=> Acetyl-CoA + CO2 + NADH + H+ (R00209, EC 1.2.1.104). Catalysed by pyruvate dehydrogenase E1 component subunit alpha: BSQ50_00245; pyruvate dehydrogenase E1 component subunit beta: BSQ50_00250; dihydrolipoyl dehydrogenase: BSQ50_00260; pyruvate dehydrogenase E2 component (dihydrolipoyllysine-residue acetyltransferase): BSQ50_00255. Alternatively: 2 Reduced ferredoxin + Acetyl-CoA + CO2 + 2 H+ <=> 2 Oxidized ferredoxin + Pyruvate + CoA (R01196, EC 1.2.7.1). Catalysed by pyruvate-ferredoxin/flavodoxin oxidoreductase: BSQ50_09430. Alternatively: Pyruvate + CoA + Oxidized flavodoxin <=> Acetyl-CoA + CO2 + Reduced flavodoxin (R10866, EC 1.2.8.1). Catalysed by pyruvate-ferredoxin/flavodoxin oxidoreductase: BSQ50_09430.
Step 4: Enzyme N6-(dihydrolipoyl)lysine <=> Enzyme N6-(lipoyl)lysine. Enzyme N6-(dihydrolipoyl)lysine + NAD+ <=> Enzyme N6-(lipoyl)lysine + NADH + H+ (R07618, EC 1.8.1.4). Catalysed by dihydrolipoyl dehydrogenase: BSQ50_00260.

Reaction sequence 2:
Step 1: Acetyl-CoA <=> Acetyl phosphate. Acetyl-CoA + Orthophosphate <=> CoA + Acetyl phosphate (R00230, EC 2.3.1.8). Catalysed by phosphate acetyltransferase: BSQ50_02695.
Step 2: Acetyl phosphate <=> Acetate. ATP + Acetate <=> ADP + Acetyl phosphate (R00315, EC 2.7.2.1). Catalysed by acetate kinase: BSQ50_01685, BSQ50_04570, BSQ50_07705, BSQ50_08365.

Further reactions:
  Pyruvate <=> Phosphoenolpyruvate. ATP + Pyruvate + H2O <=> AMP + Phosphoenolpyruvate + Orthophosphate (R00199, EC 2.7.9.2). Catalysed by pyruvate, water dikinase: BSQ50_01625.
  Phosphoenolpyruvate => Pyruvate. ATP + Pyruvate <=> ADP + Phosphoenolpyruvate (R00200, EC 2.7.1.40). Catalysed by pyruvate kinase: BSQ50_06325.
  Pyruvate => Acetyl phosphate. Pyruvate + Orthophosphate + Oxygen <=> Acetyl phosphate + Hydrogen peroxide + CO2 (R00207, EC 1.2.3.3). Catalysed by pyruvate oxidase: BSQ50_00690, BSQ50_08185.
  Acetyl phosphate => Acetate. Acetyl phosphate + H2O <=> Acetate + Orthophosphate (R00317, EC 3.6.1.7). Catalysed by acylphosphatase: BSQ50_06835.
  Acetyl-CoA + Formate <=> Pyruvate. Acetyl-CoA + Formate <=> CoA + Pyruvate (R00212, EC 2.3.1.54). Catalysed by formate C-acetyltransferase: BSQ50_04390.
  Acetyl-CoA => Acetoacetyl-CoA. 2 Acetyl-CoA <=> CoA + Acetoacetyl-CoA (R00238, EC 2.3.1.9). Catalysed by acetyl-CoA C-acetyltransferase: BSQ50_09805.
  (S)-Malate <=> Pyruvate. (S)-Malate + NAD+ <=> Pyruvate + CO2 + NADH + H+ (R00214, EC 1.1.1.38). Catalysed by malate dehydrogenase (oxaloacetate-decarboxylating): BSQ50_03205, BSQ50_08740.
  Pyruvate => Oxaloacetate. ATP + Pyruvate + HCO3- <=> ADP + Orthophosphate + Oxaloacetate (R00344, EC 6.4.1.1). Catalysed by pyruvate carboxylase: BSQ50_06945.
  Acetyl-CoA => Malonyl-CoA. ATP + Acetyl-CoA + HCO3- <=> ADP + Orthophosphate + Malonyl-CoA (R00742, EC 6.4.1.2). Catalysed by acetyl-CoA carboxylase, biotin carboxylase subunit: BSQ50_02970, BSQ50_03605; acetyl-CoA carboxylase carboxyl transferase subunit alpha: BSQ50_02980; acetyl-CoA carboxylase carboxyl transferase subunit beta: BSQ50_02975; acetyl-CoA carboxylase biotin carboxyl carrier protein: BSQ50_02960, BSQ50_03600.
  Acetyl-CoA => alpha-Isopropylmalate. alpha-Isopropylmalate + CoA <=> Acetyl-CoA + 3-Methyl-2-oxobutanoic acid + H2O (R01213, EC 2.3.3.13). Catalysed by 2-isopropylmalate synthase: BSQ50_05865.
  (R)-Lactate <=> Pyruvate. (R)-Lactate + NAD+ <=> Pyruvate + NADH + H+ (R00704, EC 1.1.1.28). Catalysed by D-lactate dehydrogenase: BSQ50_01780, BSQ50_06640.
  Phosphoenolpyruvate => Pyruvate. Nucleoside triphosphate + Pyruvate <=> NDP + Phosphoenolpyruvate (R02320, EC 2.7.1.40). Catalysed by pyruvate kinase: BSQ50_06325.
  (S)-Malate <=> Fumarate. (S)-Malate <=> Fumarate + H2O (R01082, EC 4.2.1.2). Catalysed by fumarate hydratase, class II: BSQ50_03250.
  (S)-Malate => (S)-Lactate. (S)-Malate <=> (S)-Lactate + CO2 (R11074, EC 4.1.1.101). Catalysed by malolactic enzyme: BSQ50_03310, BSQ50_05415.
  (S)-Lactate <=> Pyruvate. (S)-Lactate + NAD+ <=> Pyruvate + NADH + H+ (R00703, EC 1.1.1.27). Catalysed by L-lactate dehydrogenase: BSQ50_01955, BSQ50_05430, BSQ50_08630.
  (S)-Lactate <=> (R)-Lactate (R01450, EC 5.1.2.1). Catalysed by lactate racemase: BSQ50_05835, BSQ50_10060.
  Acetaldehyde <=> Acetyl-CoA. Acetaldehyde + CoA + NAD+ <=> Acetyl-CoA + NADH + H+ (R00228, EC 1.2.1.10). Catalysed by acetaldehyde dehydrogenase / alcohol dehydrogenase: BSQ50_04565.
  Ethanol <=> Acetaldehyde. Ethanol + NAD+ <=> Acetaldehyde + NADH + H+ (R00754, EC 1.1.1.1). Catalysed by acetaldehyde dehydrogenase / alcohol dehydrogenase: BSQ50_04565.

Compounds on the reference map, across all species:
Pyruvate; Acetyl-CoA; Acetate; Oxaloacetate; Succinate; Formate; Thiamin diphosphate; Phosphoenolpyruvate; Malonyl-CoA; Acetaldehyde; Fumarate; (S)-Malate; (S)-Lactate; Acetyl phosphate; (R)-Lactate; Acetoacetyl-CoA; (S)-Lactaldehyde; Ethanol; Methylglyoxal; (R)-Lactaldehyde; (R)-2-Hydroxybutane-1,2,4-tricarboxylate; (R)-2-Ethylmalate; alpha-Isopropylmalate; Acetylenedicarboxylate; (R)-S-Lactoylglutathione; 2-Hydroxyethylenedicarboxylate; 2-(alpha-Hydroxyethyl)thiamine diphosphate; Acetyl adenylate; 2-Propylmalate; Enzyme N6-(lipoyl)lysine; Enzyme N6-(dihydrolipoyl)lysine; [Dihydrolipoyllysine-residue acetyltransferase] S-acetyldihydrolipoyllysine

This pathway is Pyruvate metabolism - Liquorilactobacillus nagelii.
KEGG pathway lng00620
Class: Metabolism > Carbohydrate metabolism

Modules complete in this genome:
  Phosphate acetyltransferase-acetate kinase pathway, acetyl-CoA => acetate (M00579)
  Pyruvate oxidation, pyruvate => acetyl-CoA (M00307)

Related pathways:
  Glycolysis / Gluconeogenesis; Citrate cycle (TCA cycle); Fatty acid biosynthesis; Alanine, aspartate and glutamate metabolism; Glycine, serine and threonine metabolism; Valine, leucine and isoleucine biosynthesis; Lysine biosynthesis; Glyoxylate and dicarboxylate metabolism; Propanoate metabolism; Butanoate metabolism; Nicotinate and nicotinamide metabolism
